Polypeptide chain elongation in Aeromonas sobria

Class: Protein biosynthesis. Proteins placed by automatic annotation (unreviewed entries).

Other members. Genes: efp (CJP16_16410, A0A1S2CTD0)
